Organism: Rattus norvegicus (translated from human by orthology)

Regulation collected from pathway and interaction resources:
Tp53 (Cellular tumor antigen p53) activates [this gene product] [HPRD, SPIKE, Wang; PMID 10749849, 16713569]
A6J4P3 inhibits [this gene product] [SIGNOR; PMID 26087183]
A6K6Z2 activates [this gene product] [SPIKE; PMID 18375530]
Ctnnb1 activates [this gene product] [SIGNOR; PMID 24482235]
Foxo1 (Forkhead box protein O1) activates [this gene product] [SPIKE; PMID 18375530]
Huwe1 (E3 ubiquitin-protein ligase HUWE1) inhibits [this gene product] [SIGNOR; PMID 28084302]
Plk1 activates [this gene product] [PhosphoSite, REACH, SIGNOR, Sparser; PMID 31281496]
Traf6 activates [this gene product] [SIGNOR; PMID 31281496]
Signalling regulators without a cited paper, each activates [this gene product]: Hdac1, Ifng [Wang]
Signalling regulators without a cited paper, each inhibits [this gene product]: Klf5, Notch1, Rhoa [Wang]
[this gene product] induces transcription of [this gene product] [ExTRI, NTNU.Curated; PMID 12087155, 22337869, 22854048]
Sp1 (Transcription factor Sp1) induces transcription of [this gene product] [ExTRI, FANTOM4, NTNU.Curated, DoRothEA confidence D; PMID 19168719, 22337869, 15051827]
Cdx2 induces transcription of [this gene product] [ExTRI, GEREDB, NTNU.Curated, TFe, TRRUST, DoRothEA confidence A; PMID 11521200, 23202735]
A0A0G2JSI8 regulates transcription of [this gene product] [HTRIdb; PMID 20610535]
A6IXY6 induces transcription of [this gene product] [TRRUST, DoRothEA confidence D; PMID 18977346]
A6JNM5 represses transcription of [this gene product] [ExTRI, NTNU.Curated; PMID 24755985]
A6K6Z2 induces transcription of [this gene product] [TFactS, TFe, DoRothEA confidence A; PMID 18375530]
A6KID6 represses transcription of [this gene product] [TRRUST; PMID 19486889]
Apc regulates transcription of [this gene product] [TRRUST; PMID 12387883]
Cebpb (CCAAT/enhancer-binding protein beta) represses transcription of [this gene product] [ExTRI, NTNU.Curated; PMID 18396140]
Ctnnb1 represses transcription of [this gene product] [TFactS; PMID 12387883]
Dach1 represses transcription of [this gene product] [NTNU.Curated; PMID 20937839]
Dnmt3a (DNA (cytosine-5)-methyltransferase 3A) represses transcription of [this gene product] [ExTRI, NTNU.Curated; PMID 24755985]
Egr1 induces transcription of [this gene product] [ExTRI, NTNU.Curated, PAZAR, DoRothEA confidence D; PMID 22854048]
Foxo1 (Forkhead box protein O1) induces transcription of [this gene product] [TFactS; PMID 18375530]
Hdac1 (Histone deacetylase 1) represses transcription of [this gene product] [TRRUST; PMID 15051827]
Hdac4 (Histone deacetylase 4) induces transcription of [this gene product] [TRRUST; PMID 21118993]
Klf5 represses transcription of [this gene product] [ExTRI, GEREDB, NTNU.Curated; PMID 12087155]
Mef2a induces transcription of [this gene product] [ExTRI, NTNU.Curated; PMID 23884787]
Ppara (Peroxisome proliferator-activated receptor alpha) induces transcription of [this gene product] [ExTRI, NTNU.Curated; PMID 23275339]
Rara induces transcription of [this gene product] [ExTRI, NTNU.Curated; PMID 22337869]
Runx1 induces transcription of [this gene product] [ExTRI, TRRUST, DoRothEA confidence D; PMID 19328795]
Snai2 (Zinc finger protein SNAI2) represses transcription of [this gene product] [ExTRI, NTNU.Curated; PMID 22203039]
Sox9 (Transcription factor SOX-9) induces transcription of [this gene product] [TRRUST, DoRothEA confidence D; PMID 18977346]
Tp63 (Tumor protein 63) represses transcription of [this gene product] [DoRothEA-A, ExTRI, HTRI, HTRIdb, NTNU.Curated, TRRUST, DoRothEA confidence A; PMID 20972454]
Ybx1 induces transcription of [this gene product] [ExTRI, NTNU.Curated; PMID 22337869]
Ybx1l1 induces transcription of [this gene product] [ExTRI, NTNU.Curated; PMID 22337869]
Binding partners, no direction known: A6KID6 [BioGRID, HINT; PMID 15561714, 19486889]; Crebbp [BioGRID, HINT, HPRD; PMID 21539536, 10666450, 17908689]; Ep300 [BioGRID, HINT; PMID 20711222, 17908689]; Klf6 [HPRD, SPIKE; PMID 10802067, 16189514]; Pgr [KEGG]; Sp1 [BioGRID, HPRD, SPIKE; PMID 9651398, 12034813, 16713569]

Target: A0A8I5ZW83
Identifier: A0A8I5ZW83